Organism: Lactuca sativa
Source: MapMan bin assignment (PLAZA 5.0)

Genes assigned to this bin (1):
- Lsat_1_v5_gn_8_109740

MapMan bin: Chromatin organisation > nucleosome remodeling > SWR1 chromatin remodeling complex > SWR1/NuA4-complexes shared module > component ARP4
Identifier: 12.4.4.7.1
Parent bin: Chromatin organisation > nucleosome remodeling > SWR1 chromatin remodeling complex > SWR1/NuA4-complexes shared module
